Predicted complex RBFOX3-SACK1F
Organism: Homo sapiens
Complex Portal accession: CPX-20397

Components:
- RBFOX3 (RNA binding protein fox-1 homolog 3, UniProt A6NFN3)
- SACK1F (Scaffolding CK1 anchoring protein F, UniProt Q8NEG4)

hu.MAP: huMAP3_04607.1
Evidence: machine learning method evidence used in automatic assertion (ECO:0008004)